Organism: Chlamydomonas reinhardtii
Source: MapMan bin assignment (MapMan 3, JGI v5.5)

Cyclic electron flow-chlororespiration (1):
- CHLRE_07g340200v5 (uncharacterized protein)

MapMan bin: PS > lightreaction > unspecified > TEF;PS > lightreaction
Parent bin: PS > lightreaction > unspecified > TEF;PS
Child terms with annotated genes: PS > lightreaction > unspecified > TEF;PS > lightreaction > cyclic electron flow-chlororespiration (1)
